XMP biosynthesis via de novo pathway in Gordonia desulfuricans

Class: Purine metabolism. Proteins placed by automatic annotation (unreviewed entries).

Sub-pathway: XMP from IMP
Step 1 of 1: IMP dehydrogenase (EC 1.1.1.205). Genes: guaB (GYA93_05520, A0A7K3LLB3)
  IMP + NAD(+) + H2O = XMP + NADH + H(+) [RHEA:11708]
